MapMan bin: Protein biosynthesis > translation initiation > Pre-Initiation Complex (PIC) module > eIF3 mRNA-to-PIC binding complex > component eIF3i
Species: Zea mays
Database: MapMan bin assignment (PLAZA 5.0)
Identifier: 17.4.1.3.9
Parent bin: Protein biosynthesis > translation initiation > Pre-Initiation Complex (PIC) module > eIF3 mRNA-to-PIC binding complex

Genes assigned to this bin (2):
- LOC100281110 (eukaryotic translation initiation factor 3 subunit 2)
- LOC103648258 (eukaryotic translation initiation factor 3 subunit I)
